A KEGG organism pathway
Organism: Astur gentilis (Northern goshawk) (Eukaryotes > Animals > Birds > Accipitriformes)
The steps and any description are KEGG's general ones. This genome's genes are matched to them by orthology.
Only part of this genome's gene assignments is listed here.

Genes
  SKP1 (126051123): S-phase kinase-associated protein 1 isoform X1 [K03094]
  CSNK2B (126034877): casein kinase II subunit beta [K03115]
  MAX (126047143): protein max isoform X1 [K04453]
  CREBBP (126033988): CREB-binding protein isoform X1 [K04498; EC 2.3.1.48]
  EP300 (126047822): histone acetyltransferase p300 [K04498; EC 2.3.1.48]
  TFDP1 (126052857): transcription factor Dp-1 isoform X1 [K04683]
  HDAC2 (126045994): histone deacetylase 2 [K06067; EC 3.5.1.98]
  HDAC1 (126047176): histone deacetylase 1 [K06067; EC 3.5.1.98]
  UBE2D1 (126042447): ubiquitin-conjugating enzyme E2 D1 isoform X1 [K06689; EC 2.3.2.23]
  UBE2D3 (126044909): ubiquitin-conjugating enzyme E2 D3 isoform X1 [K06689; EC 2.3.2.23]
  UBE2D2 (126050816): ubiquitin-conjugating enzyme E2 D2 isoform X1 [K06689; EC 2.3.2.23]
  BAP1 (126049694): ubiquitin carboxyl-terminal hydrolase BAP1 isoform X1 [K08588; EC 3.4.19.12]
  YY1 (126050703): transcriptional repressor protein YY1 [K09201]
  E2F6 (126046488): transcription factor E2F6 [K09390]
  FOXK1 (126034275): forkhead box protein K1 isoform X1 [K09404]
  FOXK2 (126043770): forkhead box protein K2 [K09404]
  OGT (126050357): UDP-N-acetylglucosamine--peptide N-acetylglucosaminyltransferase 110 kDa subunit isoform X1 [K09667; EC 2.4.1.255]
  KDM2B (126040988): lysine-specific demethylase 2B isoform X1 [K10276; EC 1.14.11.27]
  KDM2A (126046879): lysine-specific demethylase 2A isoform X1 [K10276; EC 1.14.11.27]
  RING1 (126034967): E3 ubiquitin-protein ligase RING1 isoform X1 [K10695; EC 2.3.2.27]
  RNF2 (126042272): E3 ubiquitin-protein ligase RING2 [K10695; EC 2.3.2.27]
  RBBP4 (126046988): histone-binding protein RBBP4 [K10752]
  EZH2 (126045481): histone-lysine N-methyltransferase EZH2 isoform X1 [K11430; EC 2.1.1.356]
  CBX4 (126043445): E3 SUMO-protein ligase CBX4 [K11452; EC 2.3.2.-]
  CBX7 (126047739): chromobox protein 7 [K11454]
  CBX8 (126043453): chromobox protein 8 [K11455]
  PHC1 (126047835): polyhomeotic-like protein 1 [K11456]
  126034947: polyhomeotic-like protein 2 [K11457]
  PHC3 (126040002): polyhomeotic-like protein 3 [K11458]
  BMI1 (126037666): polycomb group RING finger protein 4 [K11459]
  PCGF2 (126038664): polycomb group RING finger protein 2 [K11460]
  SCMH1 (126046862): polycomb protein SCMH1 [K11461]
  EED (126048212): polycomb protein EED [K11462]
  SUZ12 (126043404): polycomb protein SUZ12 [K11463]
  SCML2 (126053126): sex comb on midleg-like protein 2 [K11465]
  PHF1 (126034840): PHD finger protein 1 [K11467]
  YAF2 (126044546): YY1-associated factor 2 [K11468]
  RYBP (126049943): RING1 and YY1-binding protein [K11469]
  PCGF6 (126042909): polycomb group RING finger protein 6 [K11470]
  JARID2 (126048632): protein Jumonji [K11478]
  126037456: aurora kinase B-like [K11479; EC 2.7.11.1]
  MTF2 (126042206): metal-response element-binding transcription factor 2 isoform X1 [K11485]
  126052332: PHD finger protein 19-like isoform X1 [K11486]
  PCGF1 (126035872): polycomb group RING finger protein 1 [K11487]
  PCGF3 (126036498): polycomb group RING finger protein 3 isoform X1 [K11488]
  PCGF5 (126042486): polycomb group RING finger protein 5 [K11489]
  CBX3 (126038088): chromobox protein 3 [K11586]
  RBBP7 (126052884): histone-binding protein RBBP7 [K11659]
  DCAF7 (126038731): DDB1- and CUL4-associated factor 7 [K11805]
  USP7 (126053386): ubiquitin carboxyl-terminal hydrolase 7 [K11838; EC 3.4.19.12]
  USP45 (126045946): ubiquitin carboxyl-terminal hydrolase 45 isoform X1 [K11844; EC 3.4.19.12]
  USP16 (126053218): ubiquitin carboxyl-terminal hydrolase 16 isoform X1 [K11844; EC 3.4.19.12]
  TEX10 (126051189): pre-rRNA-processing protein IPI1 [K14827]
  WDR5 (126052424): COMPASS component SWD3 [K14963]
  HCFC1 (126035196): host cell factor 1 [K14966]
  EZH1 (126038535): histone-lysine N-methyltransferase EZH1 [K17451; EC 2.1.1.356]
  AEBP2 (126047736): zinc finger protein AEBP2 isoform X1 [K17452]
  AUTS2 (126039942): autism susceptibility gene 2 protein [K23214]
  BCOR (126053096): bcl-6 corepressor [K23215]
  MBD5 (126044855): methyl-CpG-binding domain protein 5 [K23219]
  MGA (126049197): MAX gene-associated protein [K23399]
  BCORL1 (126050394): BCL-6 corepressor-like protein 1 [K26199]
  FBRSL1 (126040360): fibrosin-1-like protein [K26254]
  EPOP (126038489): elongin BC and Polycomb repressive complex 2-associated protein [K26259]
  LCOR (126042630): ligand-dependent corepressor [K26260]

This pathway is Polycomb repressive complex - Astur gentilis (Northern goshawk).
KEGG pathway agen03083
Class: Genetic Information Processing > Chromosome
